Pathway: One carbon pool by folate - Pseudomonas berkeleyensis MSPm1
KEGG pathway pber00670
Organism: Pseudomonas berkeleyensis MSPm1
Projected from a reference pathway through KEGG orthologs, so not all of it need apply to this organism.
Only part of this genome's gene assignments is listed here.
Class: Metabolism > Metabolism of cofactors and vitamins

Reactions:
* Tetrahydrofolate <=> 5,10-Methylenetetrahydrofolate. [Protein]-S8-aminomethyldihydrolipoyllysine + Tetrahydrofolate <=> Dihydrolipoylprotein + 5,10-Methylenetetrahydrofolate + Ammonia (R04125, EC 2.1.2.10). Catalysed by glycine cleavage system T protein (aminomethyltransferase): gcvT (HS968_01950), gcvT (HS968_07770).
* 5,10-Methenyltetrahydrofolate => Folinic acid. Folinic acid <=> 5,10-Methenyltetrahydrofolate + H2O (R02300, EC 2.1.2.10). Catalysed by glycine cleavage system T protein (aminomethyltransferase): gcvT.
* 10-Formyltetrahydrofolate => Tetrahydrofolate. 10-Formyltetrahydrofolate + H2O <=> Formate + Tetrahydrofolate (R00944, EC 3.5.1.10). Catalysed by formyltetrahydrofolate deformylase: purU (HS968_19230), purU (HS968_19355), purU (HS968_23230).

Other genes on the map:
* lpdA (HS968_06460): dihydrolipoyl dehydrogenase [K00382; EC 1.8.1.4]
* lpdA (HS968_12735): dihydrolipoyl dehydrogenase [K00382; EC 1.8.1.4]
